Hopanoid biosynthesis in Trinickia caryophylli

Class: Secondary metabolite biosynthesis. Proteins placed by automatic annotation (unreviewed entries).

Other members. Genes: SAMN06295900_113127 (A0A1X7G4E0)
